# Cell division > meiotic recombination > meiotic crossover > class I interference-sensitive crossover pathway > SHOC1-PTD heterodimer

Organism: Marchantia polymorpha
Source: MapMan bin assignment (MapMan store resource 538)

Cell division > meiotic recombination > meiotic crossover > class I interference-sensitive crossover pathway > SHOC1-PTD heterodimer > component PTD (1):
mapoly0068s0032

Cell division > meiotic recombination > meiotic crossover > class I interference-sensitive crossover pathway > SHOC1-PTD heterodimer > component SHOC1/ZIP2 (1):
mapoly0013s0198

Identifier: 13.3.5.1.5
Parent bin: Cell division > meiotic recombination > meiotic crossover > class I interference-sensitive crossover pathway
Child terms with annotated genes: Cell division > meiotic recombination > meiotic crossover > class I interference-sensitive crossover pathway > SHOC1-PTD heterodimer > component PTD (1); Cell division > meiotic recombination > meiotic crossover > class I interference-sensitive crossover pathway > SHOC1-PTD heterodimer > component SHOC1/ZIP2 (1)
